# Homologous recombination - Mucilaginibacter cryoferens
KEGG pathway muf03440
Organism: Mucilaginibacter cryoferens (Prokaryotes > Bacteria > Bacteroidota > Mucilaginibacter)
Genes are placed on KEGG's reference pathway by orthology. The organism may not use every step.
Only part of this genome's gene assignments is listed here.
Class: Genetic Information Processing > Replication and repair

## Genes
  dnaN (HDF20_07075): DNA polymerase III subunit beta [K02338; EC 2.7.7.7]
  recA (HDF20_05270): recombination protein RecA [K03553]
